Clusters of the STRING functional association network
Organism: Palaeococcus pacificus DY20341

Histidine metabolism: PAP_RS03805, hisG, hisD, hisB, hisH, hisA, hisF, hisI, hisC, PAP_RS03850, PAP_RS03855
Histidine biosynthesis: hisG, hisD, hisH, hisA, hisF, hisI
Mixed, incl. CBS domain, and Uncharacterised conserved protein UCP021774: PAP_RS03760, gan, hhpR, PAP_RS03785, PAP_RS06225
Sulfur amino acid metabolic process, and Lysine biosynthesis: PAP_RS03605, PAP_RS03780, PAP_RS04520, ahcY, dapA, PAP_RS05845, cysS, serK, PAP_RS07085, PAP_RS07100, PAP_RS08560, PAP_RS08565
Sulfur amino acid metabolic process, and One-carbon metabolism: ahcY, PAP_RS05845, cysS, PAP_RS07100, PAP_RS08560, PAP_RS08565
Riboflavin metabolism: PAP_RS00630, ribD, PAP_RS00640, ribA, ribH
Mixed, incl. Fructose and mannose metabolism, and Nucleotide catabolic process: pdxS, pdxT, glmM, mpgS, mngB, cpsB, PAP_RS01450, PAP_RS01455, sepF, PAP_RS01465, PAP_RS02535, prs, PAP_RS04350, deoC, PAP_RS04620, PAP_RS04760, PAP_RS05985, glmU, PAP_RS06775, PAP_RS06780, rbcL, PAP_06895, udp, PAP_RS09665, rpiA
Mixed, incl. Nucleotidyl transferase domain, and Phosphoglucosamine mutase activity: pdxS, pdxT, glmM, mpgS, mngB, cpsB, PAP_RS02535, prs, PAP_RS05985, glmU, PAP_RS09665, rpiA
